# Mycolic acid biosynthesis - Tunturiibacter gelidiferens
KEGG pathway tgi00074
Organism: Tunturiibacter gelidiferens (Prokaryotes > Bacteria > Acidobacteriota > Tunturiibacter)
The steps and any description are KEGG's general ones. This genome's genes are matched to them by orthology.
Only part of this genome's gene assignments is listed here.
Class: Metabolism > Lipid metabolism

Reactions
  Malonyl-CoA + Acyl-carrier protein => Malonyl-[acyl-carrier protein]. Malonyl-CoA + Acyl-carrier protein <=> CoA + Malonyl-[acyl-carrier protein] (R01626, EC 2.3.1.39). Catalysed by [acyl-carrier-protein] S-malonyltransferase: fabD (RBB81_06945).
  Apo-[acyl-carrier protein] => Acyl-carrier protein. CoA + Apo-[acyl-carrier protein] <=> Adenosine 3',5'-bisphosphate + Acyl-carrier protein (R01625, EC 2.7.8.7). Catalysed by holo-[acyl-carrier protein] synthase: acpS (RBB81_08205).
